A KEGG organism pathway
Organism: Acetomicrobium mobile (Prokaryotes > Bacteria > Synergistota > Acetomicrobium)
Projected from a reference pathway through KEGG orthologs, so not all of it need apply to this organism.

Reactions
Hydrogen selenide => Selenophosphoric acid. ATP + Hydrogen selenide + H2O <=> AMP + Selenophosphoric acid + Orthophosphate (R03595, EC 2.7.9.3). Catalysed by selenide, water dikinase: Anamo_0631.
L-Seryl-tRNA(Sec) + Selenophosphoric acid => L-Selenocysteinyl-tRNA(Sec). L-Seryl-tRNA(Sec) + Selenophosphoric acid <=> L-Selenocysteinyl-tRNA(Sec) + Orthophosphate (R08219, EC 2.9.1.1). Catalysed by L-seryl-tRNA(Ser) seleniumtransferase: Anamo_1007.
L-Selenocystathionine => Selenohomocysteine. L-Selenocystathionine + H2O <=> Selenohomocysteine + Ammonia + Pyruvate (R04941, EC 4.4.1.13). Catalysed by cysteine-S-conjugate beta-lyase: Anamo_0546.
Selenohomocysteine => L-Selenomethionine. Selenohomocysteine + 5-Methyltetrahydropteroyltri-L-glutamate <=> L-Selenomethionine + Tetrahydropteroyltri-L-glutamate (R09365, EC 2.1.1.13). Catalysed by 5-methyltetrahydrofolate--homocysteine methyltransferase: Anamo_0210.
L-Selenomethionine => Selenomethionyl-tRNA(Met). ATP + L-Selenomethionine + tRNA(Met) <=> AMP + Diphosphate + Selenomethionyl-tRNA(Met) (R04773, EC 6.1.1.10). Catalysed by methionyl-tRNA synthetase: Anamo_0461.
Selenate => Selenite. Selenite + H2O + Ferricytochrome c <=> Selenate + Ferrocytochrome c (R07229, EC 1.97.1.9). Catalysed by putative selenate reductase molybdopterin-binding subunit: Anamo_1348.
Selenite => Hydrogen selenide. Hydrogen selenide + 3 NADP+ + 3 H2O <=> Selenite + 3 NADPH + 5 H+ (R03596, EC 1.8.1.9). Catalysed by thioredoxin reductase (NADPH): Anamo_0654.
Methylselenic acid => Methaneselenol. 2 NADPH + 2 H+ + Methylselenic acid <=> 2 NADP+ + 2 H2O + Methaneselenol (R09372, EC 1.8.1.9). Catalysed by thioredoxin reductase (NADPH): Anamo_0654.

Name of this pathway: Selenocompound metabolism - Acetomicrobium mobile
KEGG pathway amo00450
Class: Metabolism > Metabolism of other amino acids
